Propanoate degradation in Flavimobilis soli

Class: Organic acid metabolism. Proteins placed by automatic annotation (unreviewed entries).

Member: aconitate hydratase (EC 4.2.1.3). Genes: ATL41_0202 (A0A2A9EBD4)
  citrate = D-threo-isocitrate [RHEA:10336]
Member: 3-isopropylmalate dehydratase (EC 4.2.1.33). Genes: leuC (ATL41_2552, A0A2A9EGM7)
  (2R,3S)-3-isopropylmalate = (2S)-2-isopropylmalate [RHEA:32287]
